Pathway: Glycine, serine and threonine metabolism - Wallemia ichthyophaga
KEGG pathway wic00260
Organism: Wallemia ichthyophaga (Eukaryotes > Fungi > Basidiomycetes > Wallemiomycetes)
Genes are placed on KEGG's reference pathway by orthology. The organism may not use every step.
Class: Metabolism > Amino acid metabolism

## Threonine biosynthesis, aspartate => homoserine => threonine (module M00018, complete in this genome)
1. L-Aspartate => 4-Phospho-L-aspartate. ATP + L-Aspartate <=> ADP + 4-Phospho-L-aspartate (R00480, EC 2.7.2.4). Catalysed by aspartate kinase: J056_003849.
2. 4-Phospho-L-aspartate => L-Aspartate 4-semialdehyde. L-Aspartate 4-semialdehyde + Orthophosphate + NADP+ <=> 4-Phospho-L-aspartate + NADPH + H+ (R02291, EC 1.2.1.11). Catalysed by aspartate-semialdehyde dehydrogenase: J056_003066.
3. L-Aspartate 4-semialdehyde <=> L-Homoserine. L-Homoserine + NAD+ <=> L-Aspartate 4-semialdehyde + NADH + H+ (R01773, EC 1.1.1.3). Catalysed by homoserine dehydrogenase: J056_003690. Alternatively: L-Homoserine + NADP+ <=> L-Aspartate 4-semialdehyde + NADPH + H+ (R01775, EC 1.1.1.3). Catalysed by homoserine dehydrogenase: J056_003690.
4. L-Homoserine => O-Phospho-L-homoserine. ATP + L-Homoserine <=> ADP + O-Phospho-L-homoserine (R01771, EC 2.7.1.39). Catalysed by homoserine kinase: J056_004459.
5. O-Phospho-L-homoserine => L-Threonine. O-Phospho-L-homoserine + H2O <=> L-Threonine + Orthophosphate (R01466, EC 4.2.3.1). Catalysed by threonine synthase: J056_001182.

## Glycine cleavage system (module M00621, complete in this genome)
1. Glycine + Lipoylprotein <=> [Protein]-S8-aminomethyldihydrolipoyllysine + CO2 (R03425, EC 1.4.4.2). Catalysed by glycine cleavage system P protein (glycine dehydrogenase): J056_004185.
2. [Protein]-S8-aminomethyldihydrolipoyllysine + Tetrahydrofolate <=> Dihydrolipoylprotein + 5,10-Methylenetetrahydrofolate + Ammonia (R04125, EC 2.1.2.10). Catalysed by glycine cleavage system T protein (aminomethyltransferase): J056_004270.
3. Dihydrolipoylprotein => Lipoylprotein. Dihydrolipoylprotein + NAD+ <=> Lipoylprotein + NADH + H+ (R03815, EC 1.8.1.4). Catalysed by dihydrolipoyl dehydrogenase: J056_001853.
4. From the substrate of step 2: Glycine + Tetrahydrofolate => Ammonia + 5,10-Methylenetetrahydrofolate. Glycine + Tetrahydrofolate + NAD+ <=> 5,10-Methylenetetrahydrofolate + Ammonia + CO2 + NADH + H+ (R01221, EC 1.4.1.27). Catalysed by glycine cleavage system P protein (glycine dehydrogenase): J056_004185; dihydrolipoyl dehydrogenase: J056_001853; glycine cleavage system T protein (aminomethyltransferase): J056_004270; glycine cleavage system H protein: J056_000145.

## Cysteine biosynthesis, homocysteine + serine => cysteine (module M00338, complete in this genome)
1. L-Serine + L-Homocysteine => L-Cystathionine. L-Serine + L-Homocysteine <=> L-Cystathionine + H2O (R01290, EC 4.2.1.22). Catalysed by cystathionine beta-synthase: J056_002535.
2. L-Cystathionine <=> L-Cysteine. L-Cystathionine + H2O <=> L-Cysteine + Ammonia + 2-Oxobutanoate (R01001, EC 4.4.1.1). Catalysed by cystathionine gamma-lyase: J056_001207.

## Betaine degradation, bacteria, betaine => pyruvate (module M00975, partly present)
1. Betaine => N,N-Dimethylglycine. Reaction R13016. No gene is listed for this step.
2. N,N-Dimethylglycine => Sarcosine. Reaction R01564 or R01565 or R13028. No gene is listed for this step.
3. Sarcosine => Glycine. Sarcosine + H2O + Oxygen <=> Glycine + Formaldehyde + Hydrogen peroxide (R00610, EC 1.5.3.1). Catalysed by sarcosine oxidase / L-pipecolate oxidase: J056_003024.
4. Glycine <=> L-Serine. 5,10-Methylenetetrahydrofolate + Glycine + H2O <=> Tetrahydrofolate + L-Serine (R00945, EC 2.1.2.1). Catalysed by glycine hydroxymethyltransferase: J056_001099.
5. L-Serine => Pyruvate. L-Serine <=> Pyruvate + Ammonia (R00220, EC 4.3.1.19). Catalysed by threonine dehydratase: J056_000578.

## Serine biosynthesis, glycerate-3P => serine (module M00020, partly present)
1. 3-Phospho-D-glycerate <=> 3-Phosphonooxypyruvate. 3-Phospho-D-glycerate + NAD+ <=> 3-Phosphonooxypyruvate + NADH + H+ (R01513, EC 1.1.1.95). Catalysed by D-3-phosphoglycerate dehydrogenase / 2-oxoglutarate reductase: J056_004046.
2. 3-Phosphonooxypyruvate <=> O-Phospho-L-serine. O-Phospho-L-serine + 2-Oxoglutarate <=> 3-Phosphonooxypyruvate + L-Glutamate (R04173, EC 2.6.1.52). Catalysed by phosphoserine aminotransferase: J056_003981.
3. O-Phospho-L-serine => L-Serine. Reaction R00582. No gene is listed for this step.

## Further reactions
  L-Threonine <=> Glycine. L-Threonine <=> Glycine + Acetaldehyde (R00751, EC 4.1.2.48). Catalysed by threonine aldolase: J056_003154, J056_004407.
  Glycine => Glyoxylate. Glycine + H2O + Oxygen <=> Glyoxylate + Ammonia + Hydrogen peroxide (R00366, EC 1.4.3.3). Catalysed by D-amino-acid oxidase: J056_004556.
  Aminoacetone => Methylglyoxal. Aminoacetone + H2O + Oxygen <=> Methylglyoxal + Ammonia + Hydrogen peroxide (R02529, EC 1.4.3.21). Catalysed by primary-amine oxidase: J056_001596, J056_004783, J056_001609.
  Glycine => 5-Aminolevulinate. Succinyl-CoA + Glycine <=> 5-Aminolevulinate + CoA + CO2 (R00830, EC 2.3.1.37). Catalysed by 5-aminolevulinate synthase: J056_002492.
  Glycine <=> L-Allothreonine. L-Allothreonine <=> Glycine + Acetaldehyde (R06171, EC 4.1.2.48). Catalysed by threonine aldolase: J056_003154, J056_004407.
  L-Allothreonine => L-2-Amino-3-oxobutanoic acid. L-Allothreonine + NADP+ <=> L-2-Amino-3-oxobutanoic acid + NADPH + H+ (R10851, EC 1.1.1.381). Catalysed by 3-hydroxy acid dehydrogenase / malonic semialdehyde reductase: J056_003310.
  L-Threonine => 2-Oxobutanoate. L-Threonine <=> 2-Oxobutanoate + Ammonia (R00996, EC 4.3.1.19). Catalysed by threonine dehydratase: J056_000578.
  L-Serine => L-Cysteine. L-Serine + Hydrogen sulfide <=> L-Cysteine + H2O (R00891, EC 4.2.1.22). Catalysed by cystathionine beta-synthase: J056_002535.
  L-Serine => Phosphatidylserine. CDP-diacylglycerol + L-Serine <=> CMP + Phosphatidylserine (R01800, EC 2.7.8.8). Catalysed by CDP-diacylglycerol---serine O-phosphatidyltransferase: J056_004374.
  L-Serine => L-Tryptophan. L-Serine + Indoleglycerol phosphate <=> L-Tryptophan + D-Glyceraldehyde 3-phosphate + H2O (R02722, EC 4.2.1.20). Catalysed by tryptophan synthase: J056_004389.
  D-Glycerate <=> Hydroxypyruvate. D-Glycerate + NAD+ <=> Hydroxypyruvate + NADH + H+ (R01388, EC 1.1.1.81). Catalysed by glyoxylate/hydroxypyruvate reductase: J056_000611.
  D-Glycerate <=> Hydroxypyruvate. D-Glycerate + NADP+ <=> Hydroxypyruvate + NADPH + H+ (R01392, EC 1.1.1.79, 1.1.1.81). Catalysed by glyoxylate/hydroxypyruvate reductase: J056_000611.
  D-Glycerate => 3-Phospho-D-glycerate. ATP + D-Glycerate <=> ADP + 3-Phospho-D-glycerate (R01514, EC 2.7.1.31). Catalysed by D-glycerate 3-kinase: J056_002402.
  2-Phospho-D-glycerate <=> 3-Phospho-D-glycerate (R01518, EC 5.4.2.11). Catalysed by 2,3-bisphosphoglycerate-dependent phosphoglycerate mutase: J056_003633; 2,3-bisphosphoglycerate-dependent phosphoglycerate mutase: J056_002519.

## Modules complete in this genome
  Cysteine biosynthesis, homocysteine + serine => cysteine (M00338)
  Threonine biosynthesis, aspartate => homoserine => threonine (M00018)
  Glycine cleavage system (M00621)
